Organism: Pleionea mediterranea. Proteins placed by automatic annotation (unreviewed entries).

Sub-pathway: sulfite from sulfate
Step 1 of 3: sulfate adenylyltransferase (EC 2.7.7.4); adenylyl-sulfate kinase (EC 2.7.1.25). Genes: cysC (C8D97_106175, A0A316FQD8)
  sulfate + ATP + H(+) = adenosine 5'-phosphosulfate + diphosphate [RHEA:18133]
  adenosine 5'-phosphosulfate + ATP = 3'-phosphoadenylyl sulfate + ADP + H(+) [RHEA:24152]
Step 3 of 3: phosphoadenylyl-sulfate reductase (thioredoxin) (EC 1.8.4.8). Genes: cysH (C8D97_107156, A0A316FM82)
  [thioredoxin]-disulfide + sulfite + adenosine 3',5'-bisphosphate + 2 H(+) = [thioredoxin]-dithiol + 3'-phosphoadenylyl sulfate [RHEA:11724]

Sub-pathway: hydrogen sulfide from sulfite (NADPH route)
Step 1 of 1: assimilatory sulfite reductase (NADPH) (EC 1.8.1.2). Genes: cysI (C8D97_107157, A0A316FPE7)
  hydrogen sulfide + 3 NADP(+) + 3 H2O = sulfite + 3 NADPH + 4 H(+) [RHEA:13801]

Pathway: hydrogen sulfide biosynthesis (sulfur metabolism) in Pleionea mediterranea.
